DTMP biosynthesis via salvage pathway in Manganibacter manganicus

Class: Pyrimidine metabolism. Proteins placed by automatic annotation (unreviewed entries).

Sub-pathway: dTMP from thymine
Step 1 of 2: thymidine phosphorylase (EC 2.4.2.4); pyrimidine-nucleoside phosphorylase (EC 2.4.2.2). Genes: deoA (BFN67_15765, A0A1V8RSK0)
  thymidine + phosphate = 2-deoxy-alpha-D-ribose 1-phosphate + thymine [RHEA:16037]
